MapMan bin: Chromatin organisation > post-translational histone modification > histone lysine methylation > class-I histone methyltransferase activities > PRC2 histone methylation complex > associated protein factors > histone H3 methylation reader (PWO)
Species: Gossypium hirsutum
Database: MapMan bin assignment (PLAZA 5.0)
Identifier: 12.3.3.2.1.2.6
Parent bin: Chromatin organisation > post-translational histone modification > histone lysine methylation > class-I histone methyltransferase activities > PRC2 histone methylation complex > associated protein factors

Genes assigned to this bin (10):
- Gohir.A05G133600
- Gohir.D10G063900
- Gohir.D05G135500
- Gohir.D03G050000
- Gohir.A10G062200
- Gohir.D09G080600
- Gohir.A13G155200
- Gohir.A09G080600
- Gohir.D13G160000
- Gohir.A02G139300
